Vancomycin biosynthesis in Lentzea flaviverrucosa

Class: Antibiotic biosynthesis. Proteins placed by automatic annotation (unreviewed entries).

Other members. Genes: SAMN05216195_101572 (A0A1H9BSK8), SAMN05216195_12077 (A0A1H9XWF5)
